Organism: Tannerella forsythia 92A2, genome GCF_000238215.1 (Bacteroidota); 4 of 8 orthologous groups of one pathway present.

- PdxB, 4-phosphoerythronate dehydrogenase (COG1052; EC 1.1.1.290): BFO_RS04100 (WP_041591109.1, 321 aa)
- dxs, Deoxyxylulose-5-phosphate synthase (COG1154; EC 2.2.1.7): BFO_RS02305 (WP_014223970.1, 642 aa)
- pdxA, 4-hydroxy-L-threonine phosphate dehydrogenase PdxA (COG1995; EC 1.1.1.262): BFO_RS12510 (WP_041590936.1, 370 aa)
- pdxJ, Pyridoxine 5'-phosphate synthase PdxJ (COG0854; EC 2.6.99.2): BFO_RS12885 (WP_014226222.1, 239 aa)
Not found in this genome: pdxK (COG2240), pdxH (COG0259), SNZ1 (COG0214), SNZ2 (COG0311)

Pathway or system: Pyridoxal phosphate biosynthesis.
